Vesicle trafficking > Coat protein II (COPII) coatomer machinery > coat protein complex > Sec23/24 cargo adaptor subcomplex
Cyanidioschyzon merolae, MapMan bin assignment (Mercator4 X4, Ensembl Plants 39)

Identifier: 22.4.1.3
Parent bin: Vesicle trafficking > Coat protein II (COPII) coatomer machinery > coat protein complex
Child terms with annotated genes: Vesicle trafficking > Coat protein II (COPII) coatomer machinery > coat protein complex > Sec23/24 cargo adaptor subcomplex > Sec23 component (1); Vesicle trafficking > Coat protein II (COPII) coatomer machinery > coat protein complex > Sec23/24 cargo adaptor subcomplex > Sec24 component (2)

Vesicle trafficking > Coat protein II (COPII) coatomer machinery > coat protein complex > Sec23/24 cargo adaptor subcomplex > Sec23 component (1):
- CYME_CMF170C (vesicle coat complex COPII, subunit Sec23)

Vesicle trafficking > Coat protein II (COPII) coatomer machinery > coat protein complex > Sec23/24 cargo adaptor subcomplex > Sec24 component (2):
CYME_CMQ471C, CYME_CMQ380C
